Toll Like Receptor TLR1:TLR2 Cascade

Organism: Sus scrofa
Source: Reactome R-SSC-168179; GO: toll-like receptor TLR1:TLR2 signaling pathway (GO:0038123)

Inferred computationally, by protein orthology, from the curated human pathway; names of forms and residue numbers follow that pathway's proteins.

References, PMID: 12975352

Part of: Toll Like Receptor 2 (TLR2) Cascade
Sub-pathways:
- MyD88:MAL(TIRAP) cascade initiated on plasma membrane

Members (sub-pathways included) (76): A0A5G2QZC6, A0A8W4FET6, ALPK1, APP, ATF1, ATF2, CASP8, CHUK, CREB1, DUSP3, DUSP4, DUSP6, DUSP7, ECSIT, FOS, HMGB1, IKBKB, IKBKG, IRAK1, IRAK2, JUN, LRRC14, MAP2K3, MAP2K4, MAP2K6, MAP3K1, MAP3K7, MAP3K8, MAPK1, MAPK10, MAPK11, MAPK14, MAPK3, MAPK7, MAPK8, MAPK9, MAPKAPK2, MAPKAPK3, N4BP1, NFKB1, NFKB2, NFKBIA, NFKBIB, NKIRAS1, NKIRAS2, NLRC5, PELI1, PELI2, PELI3, PPP2CA, PPP2CB, PPP2R1A, PPP2R1B, PPP2R5D, RELA, RIPK2, RPS27A, RPS6KA1, RPS6KA2, RPS6KA5, S100A12, S100B, TAB1, TAB2, TAB3, TIFA, TIRAP, TNIP2, TRAF2, TRAF6, UBA52, UBC, UBE2V1, USP14, USP18, VRK3